Biosynthesis of unsaturated fatty acids - Escherichia marmotae
KEGG pathway ema01040
Organism: Escherichia marmotae (Prokaryotes > Bacteria > Enterobacteria > Escherichia)
Derived from the reference map by orthology, which does not show that the pathway is active here.
Class: Metabolism > Lipid metabolism

## Reactions
  Palmitoyl-CoA => Hexadecanoic acid. Palmitoyl-CoA + H2O <=> CoA + Hexadecanoic acid (R01274, EC 3.1.2.2, 3.1.2.20, 3.1.2.-). Catalysed by acyl-CoA thioesterase I: C1192_10085; acyl-CoA thioesterase II: C1192_10370; acyl-CoA thioesterase: C1192_05820.
